Protein neddylation in Stentor coeruleus

Class: Protein modification. Proteins placed by automatic annotation (unreviewed entries).

Other members. Genes: SteCoe_30113 (A0A1R2B4D0), SteCoe_19993 (A0A1R2BTJ9)
